EMBL GEMs Luminiphilus syltensis NOR5 1B: Aromatic Compounds Degradation, B Ketoadipate pathway
Organism: Luminiphilus syltensis NOR5 1B
6 reactions and 2 genes.
The model file names no subsystems; reactions are grouped by the subsystem or pathway that their identifiers have in BiGG, VMH, KEGG or MetaCyc, so a group may be only a fragment of its pathway.

- 4-Hydroxybenzoate + H+ + NADPH + O2 → H2O + NADP+ + 3,4-Dihydroxybenzoate in the cytosol. 4 hydroxybenzoate NADPHoxygen oxidoreductase  3 hydroxylating (EC 1.14.13.33), no gene assigned.
- O2 + 3,4-Dihydroxybenzoate → 2 H+ + Cis,cis-Butadiene-1,2,4-tricarboxylate in the cytosol. Protocatechuate 3 4 dioxygenase (EC 1.13.11.3), no gene assigned.
- H+ + Cis,cis-Butadiene-1,2,4-tricarboxylate → 4-Carboxymuconolactone in the cytosol. MUCCY kt (EC 5.5.1.2), no gene assigned.
- H+ + 4-Carboxymuconolactone → CO2 + 5-Oxo-4,5-dihydrofuran-2-acetate in the cytosol. 4CMLCL kt (EC 4.1.1.44), encoded by WP_040482014.1.
- H2O + 5-Oxo-4,5-dihydrofuran-2-acetate → H+ + 3-Oxoadipate in the cytosol. 3-oxoadipate enol-lactone hydrolase (EC 3.1.1.24), encoded by WP_040481707.1.
- Succinyl-CoA + 3-Oxoadipate → 3-Oxoadipyl-CoA + Succinate in the cytosol. 3-oxoadipate CoA-transferase (EC 2.8.3.6), no gene assigned.